Pyrimidine catabolism in Enterococcus flavescens ERR2221403
Subsystem of AGORA2 Enterococcus flavescens ERR2221403, a genome-scale metabolic model of Enterococcus flavescens ERR2221403, version 2.01. It holds 8 reactions and 7 genes.

- cytosine + H2O + H+ => Ammonium + uracil in the cytosol. Cytosine Deaminase (EC 3.5.4.1), encoded by ERR2221403.contigs.RAST.CDS.3435 or ERR2221403.contigs.RAST.CDS.1852.
- phosphate + Uridine <=> alpha-D-Ribose 1-phosphate + uracil in the cytosol. Pyrimidine-Nucleoside Phosphorylase (Uracil) (EC 2.4.2.2, 2.4.2.3), encoded by ERR2221403.contigs.RAST.CDS.3263.
- cytosine + alpha-D-Ribose 1-phosphate <=> Cytidine + phosphate in the cytosol. pyrimidine nucleoside phosphorylase cytosine (EC 2.4.2.2), encoded by ERR2221403.contigs.RAST.CDS.3263.
- Cytidine + H2O + H+ => Ammonium + Uridine in the cytosol. Cytidine Deaminase (EC 3.5.4.5), encoded by ERR2221403.contigs.RAST.CDS.3261 or ERR2221403.contigs.RAST.CDS.2518.
- dCMP + H2O + H+ <=> dUMP + Ammonium in the cytosol. DCMP Deaminase (EC 3.5.4.12), encoded by ERR2221403.contigs.RAST.CDS.2407.
- Deoxycytidine + H2O + H+ => Deoxyuridine + Ammonium in the cytosol. Deoxycytidine Deaminase (EC 3.5.4.5), encoded by ERR2221403.contigs.RAST.CDS.2518 or ERR2221403.contigs.RAST.CDS.3261.
- dUTP + H2O => dUMP + H+ + Diphosphate in the cytosol. DUTP Diphosphatase (EC 3.6.1.-, 3.6.1.23, 3.6.1.9), encoded by ERR2221403.contigs.RAST.CDS.566.
- 5-Methylcytosine + H2O + H+ => Ammonium + Thymine in the cytosol. 5-Methylcytosine aminohydrolase (EC 3.5.4.1), encoded by ERR2221403.contigs.RAST.CDS.1852 or ERR2221403.contigs.RAST.CDS.3435.

Genes: ERR2221403.contigs.RAST.CDS.3435, ERR2221403.contigs.RAST.CDS.1852, ERR2221403.contigs.RAST.CDS.3261, ERR2221403.contigs.RAST.CDS.2518, ERR2221403.contigs.RAST.CDS.2407, ERR2221403.contigs.RAST.CDS.566, ERR2221403.contigs.RAST.CDS.3263